CTP biosynthesis via salvage pathway in Shouchella lehensis G1

Class: Pyrimidine metabolism. Proteins placed by automatic annotation (unreviewed entries).

Sub-pathway: CTP from cytidine
Step 1 of 3: uridine/cytidine kinase (EC 2.7.1.48). Genes: udk (BleG1_1413, A0A060LRW9)
  cytidine + ATP = CMP + ADP + H(+) [RHEA:24674]
  uridine + ATP = UMP + ADP + H(+) [RHEA:16825]
